EMBL GEMs Waddlia chondrophila WSU 86 1044: Transport
Organism: Waddlia chondrophila WSU 86 1044
50 reactions and 31 genes.
The model file names no subsystems; reactions are grouped by the subsystem or pathway that their identifiers have in BiGG, VMH, KEGG or MetaCyc, so a group may be only a fragment of its pathway.

1. 2 Phosphoglycolate transport inout via proton symport
   H+ [extracellular space] + 2-Phosphoglycolate [extracellular space] ⇌ 2-Phosphoglycolate [cytosol] + H+ [cytosol]

2. N acetyl D mannosamine proton symport
   N-Acetyl-D-mannosamine [extracellular space] + H+ [extracellular space] → N-Acetyl-D-mannosamine [cytosol] + H+ [cytosol]

3. L aspartate reversible transport via proton symport
   L-Aspartate [extracellular space] + H+ [extracellular space] ⇌ L-Aspartate [cytosol] + H+ [cytosol]
   Genes: WP_013182776.1

4. Calcium transport inout via proton antiporter
   Calcium [cytosol] + H+ [extracellular space] ⇌ H+ [cytosol] + Calcium [extracellular space]

5. Cadmium transport out via ABC system, EC 3.6.3.46
   ATP [cytosol] + Cadmium [cytosol] + H2O [cytosol] → ADP [cytosol] + H+ [cytosol] + Phosphate [cytosol] + Cadmium [extracellular space]
   Genes: WP_013181829.1 or WP_013182685.1

6. Choline transport via ABC system
   ATP [cytosol] + H2O [cytosol] + Choline [extracellular space] → ADP [cytosol] + Choline [cytosol] + H+ [cytosol] + Phosphate [cytosol]
   Genes: WP_013182167.1 and WP_013182169.1

7. Chloride transport via proton antiport (2:1) (periplasm)
   H+ [cytosol] + 2 Chloride [extracellular space] ⇌ 2 Chloride [cytosol] + H+ [extracellular space]

8. COAt
   CoA [extracellular space] ⇌ CoA [cytosol]

9. Copper export via ATPase, EC 3.6.3.4
   ATP [cytosol] + Cu2+ [cytosol] + H2O [cytosol] → ADP [cytosol] + H+ [cytosol] + Phosphate [cytosol] + Cu2+ [extracellular space]
   Genes: WP_013182757.1

10. Cys Gly transport in via symport
   Cys-Gly [extracellular space] + H+ [extracellular space] → Cys-Gly [cytosol] + H+ [cytosol]

11. D-alanine transport via proton symport
   D-Alanine [extracellular space] + H+ [extracellular space] ⇌ D-Alanine [cytosol] + H+ [cytosol]
   Genes: WP_013181894.1 or WP_013182379.1

12. D-serine transport via proton symport
   H+ [extracellular space] + D-Serine [extracellular space] ⇌ H+ [cytosol] + D-Serine [cytosol]
   Genes: WP_013182379.1

13. DTMP transport inout via proton symport
   DTMP [extracellular space] + H+ [extracellular space] ⇌ DTMP [cytosol] + H+ [cytosol]

14. Iron (II) transport via ABC system
   ATP [cytosol] + H2O [cytosol] + Fe2+ [extracellular space] → ADP [cytosol] + Fe2+ [cytosol] + H+ [cytosol] + Phosphate [cytosol]
   Genes: WP_013182700.1

15. D-fructose transport via PEP:Pyr PTS
   Phosphoenolpyruvate [cytosol] + D-Fructose [extracellular space] → D-Fructose 1-phosphate [cytosol] + Pyruvate [cytosol]
   Genes: WP_013181348.1 or WP_013181349.1 or (WP_013181349.1 and WP_013182403.1 and WP_013182483.1)

16. Fumarate reversible transport via symport
   Fumarate [extracellular space] + H+ [extracellular space] ⇌ Fumarate [cytosol] + H+ [cytosol]
   Genes: WP_013182325.1

17. L glutamate transport via proton symport  reversible
   L-Glutamate [extracellular space] + H+ [extracellular space] ⇌ L-Glutamate [cytosol] + H+ [cytosol]
   Genes: WP_013182776.1

18. Na+/glutamate symport
   L-Glutamate [extracellular space] + Sodium [extracellular space] → L-Glutamate [cytosol] + Sodium [cytosol]
   Genes: WP_013182776.1

19. Glycerol 3 phosphate transport in via proton symport
   Glycerol 3-phosphate [extracellular space] + H+ [extracellular space] → Glycerol 3-phosphate [cytosol] + H+ [cytosol]
   Genes: WP_013182581.1

20. Glycine betaine transport via ABC system
   ATP [cytosol] + H2O [cytosol] + Glycine betaine [extracellular space] → ADP [cytosol] + Glycine betaine [cytosol] + H+ [cytosol] + Phosphate [cytosol]
   Genes: WP_013182167.1 and WP_013182169.1

21. Glycine betaine transport via proton symport, reversible
   Glycine betaine [extracellular space] + H+ [extracellular space] ⇌ Glycine betaine [cytosol] + H+ [cytosol]

22. Hexadecanoate transport via proton symport
   H+ [extracellular space] + Hexadecanoate (n-C16:0) [extracellular space] → H+ [cytosol] + Hexadecanoate (n-C16:0) [cytosol]
   Genes: WP_013181821.1

23. Hexadecanoate transport via proton symport
   H+ [periplasm] + Hexadecanoate (n-C16:0) [periplasm] → H+ [cytosol] + Hexadecanoate (n-C16:0) [cytosol]
   Genes: WP_013181821.1 or WP_013182082.1

24. L histidine reversible transport via proton symport
   H+ [extracellular space] + L-Histidine [extracellular space] ⇌ H+ [cytosol] + L-Histidine [cytosol]
   Genes: WP_013181593.1

25. Ydroxyphenylacetate transport in via proton symporter
   H+ [extracellular space] + 4-Hydroxyphenylacetate [extracellular space] ⇌ H+ [cytosol] + 4-Hydroxyphenylacetate [cytosol]

26. L isoleucine reversible transport via proton symport
   H+ [extracellular space] + L-Isoleucine [extracellular space] ⇌ H+ [cytosol] + L-Isoleucine [cytosol]
   Genes: WP_079891163.1

27. Inositol transport in via proton symport
   H+ [extracellular space] + Myo-Inositol [extracellular space] ⇌ H+ [cytosol] + Myo-Inositol [cytosol]

28. L leucine reversible transport via proton symport
   H+ [extracellular space] + L-Leucine [extracellular space] ⇌ H+ [cytosol] + L-Leucine [cytosol]
   Genes: WP_079891163.1

29. L malate reversible transport via proton symport
   H+ [extracellular space] + L-Malate [extracellular space] ⇌ H+ [cytosol] + L-Malate [cytosol]
   Genes: WP_013182325.1

30. Maltose transport via ABC system, EC 3.6.3.19
   ATP [cytosol] + H2O [cytosol] + Maltose [extracellular space] → ADP [cytosol] + H+ [cytosol] + Maltose [cytosol] + Phosphate [cytosol]

31. D-mannose transport via PEP:Pyr PTS
   Phosphoenolpyruvate [cytosol] + D-Mannose [extracellular space] → D-Mannose 6-phosphate [cytosol] + Pyruvate [cytosol]
   Genes: WP_013181349.1 and WP_013182403.1 and WP_013182483.1

32. Magnesium transport in/out via permease (no H+)
   Magnesium [extracellular space] → Magnesium [cytosol]
   Genes: WP_013182033.1

33. Manganese transport via ABC system, EC 3.6.3.35
   ATP [cytosol] + H2O [cytosol] + Mn2+ [extracellular space] → ADP [cytosol] + H+ [cytosol] + Mn2+ [cytosol] + Phosphate [cytosol]
   Genes: WP_013182719.1 and WP_013182721.1 and WP_013182722.1 and WP_049767166.1

34. Nitrite transport in via proton symport, reversible
   H+ [extracellular space] + Nitrite [extracellular space] ⇌ H+ [cytosol] + Nitrite [cytosol]

35. O-antigen unit (O5) translocase
   H+ [periplasm] + Undecaprenyl diphosphate galactose-rhamnose-mannose-abequose-acetyl [cytosol] → H+ [cytosol] + Undecaprenyl diphosphate galactose-rhamnose-mannose-abequose-acetyl [periplasm]

36. O-antigen unit (O5) translocase
   Undecaprenyl diphosphate galactose-rhamnose-mannose-abequose-acetyl [periplasm] → Undecaprenyl diphosphate galactose-rhamnose-mannose-abequose-acetyl [extracellular space]

37. Octadecanoate transport via proton symport
   H+ [extracellular space] + Octadecanoate (n-C18:0) [extracellular space] → H+ [cytosol] + Octadecanoate (n-C18:0) [cytosol]
   Genes: WP_013181821.1

38. L-proline transport via ABC system
   ATP [cytosol] + H2O [cytosol] + L-Proline [extracellular space] → ADP [cytosol] + H+ [cytosol] + Phosphate [cytosol] + L-Proline [cytosol]
   Genes: WP_013182167.1 and WP_013182169.1

39. Putrescine transport via ABC system, EC 3.6.3.31
   ATP [cytosol] + H2O [cytosol] + Putrescine [extracellular space] → ADP [cytosol] + H+ [cytosol] + Phosphate [cytosol] + Putrescine [cytosol]
   Genes: WP_013181996.1 and WP_013181997.1 and WP_013181998.1 and WP_013181999.1

40. Sulfate transport in via proton symport
   H+ [extracellular space] + Sulfate [extracellular space] → H+ [cytosol] + Sulfate [cytosol]
   Genes: WP_013181341.1 or WP_013182676.1

41. Spermidine transport via ABC system, EC 3.6.3.31
   ATP [cytosol] + H2O [cytosol] + Spermidine [extracellular space] → ADP [cytosol] + H+ [cytosol] + Phosphate [cytosol] + Spermidine [cytosol]
   Genes: WP_013181996.1 and WP_013181997.1 and WP_013181998.1 and WP_013181999.1

42. Sulfur diffusion
   Sulfur [extracellular space] ⇌ Sulfur [cytosol]
   Genes: none (spontaneous)

43. Thymine transport inout via proton symport
   H+ [extracellular space] + Thymine [extracellular space] ⇌ H+ [cytosol] + Thymine [cytosol]

44. L threonine reversible transport via proton symport
   H+ [extracellular space] + L-Threonine [extracellular space] ⇌ H+ [cytosol] + L-Threonine [cytosol]

45. L tryptophan reversible transport via proton symport
   H+ [extracellular space] + L-Tryptophan [extracellular space] ⇌ H+ [cytosol] + L-Tryptophan [cytosol]

46. Tetradecanoate transport via proton symport
   H+ [extracellular space] + Tetradecanoate (n-C14:0) [extracellular space] → H+ [cytosol] + Tetradecanoate (n-C14:0) [cytosol]
   Genes: WP_013181821.1

47. L tyrosine reversible transport via proton symport
   H+ [extracellular space] + L-Tyrosine [extracellular space] ⇌ H+ [cytosol] + L-Tyrosine [cytosol]
   Genes: WP_013181293.1

48. L valine reversible transport via proton symport
   H+ [extracellular space] + L-Valine [extracellular space] ⇌ H+ [cytosol] + L-Valine [cytosol]
   Genes: WP_079891163.1

49. Citrate transport in via Co complex
   Citrate [extracellular space] + Co2+ [extracellular space] + H+ [extracellular space] → Citrate [cytosol] + Co2+ [cytosol] + H+ [cytosol]

50. Cobalt (Co+2) transport via diffusion (extracellular to cytoplasm)
   Co2+ [cytosol] ⇌ Co2+ [extracellular space]

Genes: WP_013182776.1, WP_013181829.1, WP_013182685.1, WP_013182167.1, WP_013182169.1, WP_013182757.1, WP_013181894.1, WP_013182379.1, WP_013182700.1, WP_013181348.1, WP_013181349.1, WP_013182403.1, WP_013182483.1, WP_013182325.1, WP_013182581.1, WP_013181821.1, WP_013182082.1, WP_013181593.1, WP_079891163.1, WP_013182033.1, WP_013182719.1, WP_013182721.1, WP_013182722.1, WP_049767166.1, WP_013181996.1, WP_013181997.1, WP_013181998.1, WP_013181999.1, WP_013181341.1, WP_013182676.1, WP_013181293.1